Pathway: Biosynthesis of vancomycin group antibiotics - Asticcacaulis excentricus
KEGG pathway aex01055
Organism: Asticcacaulis excentricus (Prokaryotes > Bacteria > Alphaproteobacteria > Asticcacaulis)
Derived from the reference map by orthology, which does not show that the pathway is active here.
Class: Metabolism > Metabolism of terpenoids and polyketides

[Reactions]
  dTDP-glucose => dTDP-4-oxo-6-deoxy-D-glucose. dTDP-glucose <=> dTDP-4-oxo-6-deoxy-D-glucose + H2O (R06513, EC 4.2.1.46). Catalysed by dTDP-glucose 4,6-dehydratase: Astex_2260.
  (S)-4-Hydroxymandelate => 4-Hydroxyphenylglyoxylate. (S)-4-Hydroxymandelate + Oxygen <=> 4-Hydroxyphenylglyoxylate + Hydrogen peroxide (R06633, EC 1.1.3.46). Catalysed by 4-hydroxymandelate oxidase: Astex_1292.
